Hexose metabolism in Massilia aurea

Class: Carbohydrate metabolism. Proteins placed by automatic annotation (unreviewed entries).

Member: aldose 1-epimerase (EC 5.1.3.3). Genes: NM04_21860 (A0A422QFG1), HD842_000184 (A0A7W9U5R9)
  alpha-D-glucose = beta-D-glucose [RHEA:10264]
